4-aminobutanoate degradation in Dinoponera quadriceps

Class: Amino-acid degradation. Proteins placed by automatic annotation (unreviewed entries).

Member: succinate-semialdehyde dehydrogenase (NAD(+)) (EC 1.2.1.24); succinate-semialdehyde dehydrogenase [NAD(P)(+)] (EC 1.2.1.16). Genes: LOC106748933 (A0A6P3XZG4)
  succinate semialdehyde + NAD(+) + H2O = succinate + NADH + 2 H(+) [RHEA:13217]
